Pathway: Sulfur relay system - Desulfoluna limicola
KEGG pathway dek04122
Organism: Desulfoluna limicola (Prokaryotes > Bacteria > Thermodesulfobacteriota > Desulfoluna)
Derived from the reference map by orthology, which does not show that the pathway is active here.
Class: Genetic Information Processing > Folding, sorting and degradation

Interactions and regulation (reference wiring, genes placed by orthology):
- DSLASN_29270 [ynjE] is linked to iscS/nifS-1 (relation type not given).
- thiS activates DSLASN_00570 [thiF]/DSLASN_17020 [thiF].

Genes:
- iscS (DSLASN_44630): cysteine desulfurase IscS [K04487; EC 2.8.1.7]
- nifS-1 (DSLASN_47020): cysteine desulfurase NifS [K04487; EC 2.8.1.7]
- mnmA (DSLASN_17260): tRNA-specific 2-thiouridylase MnmA [K00566; EC 2.8.1.13]
- moaA (DSLASN_31480): GTP 3',8-cyclase [K03639; EC 4.1.99.22]
- DSLASN_29270: hypothetical protein [K21028; EC 2.8.1.11]
- moaC (DSLASN_37360): cyclic pyranopterin monophosphate synthase accessory protein [K03637; EC 4.6.1.17]
- mobB (DSLASN_37400): molybdenum cofactor biosynthesis protein B [K03638; EC 2.7.7.75]
- thiS (DSLASN_17050): thiamine biosynthesis protein ThiS [K03154]
- DSLASN_00570: thiazole biosynthesis protein ThiF [K03148; EC 2.7.7.73]
- DSLASN_17020: thiamine biosynthesis protein ThiF [K03148; EC 2.7.7.73]
